L-leucine biosynthesis in Bartonella australis AUST/NH1

Class: Amino-acid biosynthesis. Proteins placed by automatic annotation (unreviewed entries).

Sub-pathway: L-leucine from 3-methyl-2-oxobutanoate
Step 4 of 4: branched-chain-amino-acid transaminase (EC 2.6.1.42). Genes: ilvE (BAnh1_07370, M1PDE9)
  L-isoleucine + 2-oxoglutarate = (S)-3-methyl-2-oxopentanoate + L-glutamate [RHEA:24801]
  L-valine + 2-oxoglutarate = 3-methyl-2-oxobutanoate + L-glutamate [RHEA:24813]
  L-leucine + 2-oxoglutarate = 4-methyl-2-oxopentanoate + L-glutamate [RHEA:18321]
